Organism: Caproiciproducens NJN-50, genome GCF_004103755.1 (Clostridia); 4 of 13 orthologous groups of one pathway present.

- PanE, Ketopantoate reductase (COG1893; EC 1.1.1.169): EQM14_RS02525 (WP_164918927.1, 315 aa), EQM14_RS03135 (WP_128741579.1, 305 aa)
  (R)-pantoate + NADP(+) = 2-dehydropantoate + NADPH + H(+)
- CoaBC, Phosphopantothenoylcysteine synthetase (COG0452; EC 4.1.1.36;EC 6.3.2.5): EQM14_RS15680 (WP_128744098.1, 184 aa), EQM14_RS15685 (WP_128744099.1, 264 aa)
  N-[(R)-4-phosphopantothenoyl]-L-cysteine + H(+) = (R)-4'-phosphopantetheine + CO2; (R)-4'-phosphopantothenate + L-cysteine + CTP = N-[(R)-4-phosphopantothenoyl]-L-cysteine + CMP + diphosphate + H(+)
- CoaD, Phosphopantetheine adenylyltransferase (COG0669; EC 2.7.7.3): EQM14_RS10450 (WP_128742922.1, 164 aa)
  (R)-4'-phosphopantetheine + ATP + H(+) = 3'-dephospho-CoA + diphosphate
- CoaE, Dephospho-CoA kinase (COG0237; EC 2.7.1.24): EQM14_RS06810 (WP_164918993.1, 201 aa)
  3'-dephospho-CoA + ATP = ADP + CoA + H(+)
Not found in this genome: PanB (COG0413), PanD (COG0853), GadA (COG0076), PanC (COG0414), aPPS (COG1701), CoaA (COG1072), PanK (COG5146), PoK (COG1829), CAB4 (COG1019)

Pathway or system: Pantothenate/CoA biosynthesis.
